A KEGG organism pathway
Organism: Achromobacter mucicolens (Prokaryotes > Bacteria > Betaproteobacteria > Achromobacter)
Derived from the reference map by orthology, which does not show that the pathway is active here.
Only part of this genome's gene assignments is listed here.

## Reactions
* Links L-Aspartate 4-semialdehyde and L-2,4-Diaminobutanoate. L-Glutamate + L-Aspartate 4-semialdehyde <=> 2-Oxoglutarate + L-2,4-Diaminobutanoate (R06977, EC 2.6.1.76). Catalysed by diaminobutyrate-2-oxoglutarate transaminase: ectB (PE062_05325).

Name of this pathway: Biosynthesis of various siderophores - Achromobacter mucicolens
KEGG pathway amui00975
Class: Metabolism > Biosynthesis of other secondary metabolites
